A KEGG organism pathway
Organism: Devosia rhizosphaerae (Prokaryotes > Bacteria > Alphaproteobacteria > Devosia)
Genes are placed on KEGG's reference pathway by orthology. The organism may not use every step.
Only part of this genome's gene assignments is listed here.

## Reactions
  Enzyme N6-(dihydrolipoyl)lysine => Enzyme N6-(lipoyl)lysine. Enzyme N6-(dihydrolipoyl)lysine + NAD+ <=> Enzyme N6-(lipoyl)lysine + NADH + H+ (R07618, EC 1.8.1.4). Catalysed by dihydrolipoyl dehydrogenase: lpdA (QOV41_05240), lpdA (QOV41_11130).
  2-Methyl-3-oxopropanoate => Propanoyl-CoA. 2-Methyl-3-oxopropanoate + CoA + NAD+ <=> Propanoyl-CoA + CO2 + NADH + H+ (R00922, EC 1.2.1.27). Catalysed by malonate-semialdehyde dehydrogenase (acetylating) / methylmalonate-semialdehyde dehydrogenase: QOV41_19650.
  L-3-Aminoisobutanoate <=> (S)-Methylmalonate semialdehyde. L-3-Aminoisobutanoate + 2-Oxoglutarate <=> (S)-Methylmalonate semialdehyde + L-Glutamate (R04188, EC 2.6.1.22). Catalysed by 4-aminobutyrate aminotransferase / (S)-3-amino-2-methylpropionate transaminase / 5-aminovalerate transaminase: gabT (QOV41_19125).

Name of this pathway: Valine, leucine and isoleucine degradation - Devosia rhizosphaerae
KEGG pathway dri00280
Class: Metabolism > Amino acid metabolism
